# CCL3L1
Organism: Homo sapiens
Evidence: text mining, prediction, high-throughput screens or automatic expansion of pathway diagrams; not curated as such by hand
Identifier: P16619
Protein name: C-C motif chemokine 3-like 1

Text-mined or predicted regulation:
FOXC2 (Forkhead box protein C2) induces transcription of CCL3L1 [ExTRI; PMID 8474441]
Transcription factors without a cited paper, each regulates transcription of CCL3L1: CEBPB, CTCF, JUND [ENCODE-distal]